Phenylalanine, tyrosine and tryptophan biosynthesis in unclassified Clostridiales 6 (metagenomic species pangenome msp_1484)
Subsystem of Gut microbiome atlas model msp_1484, a genome-scale metabolic model of unclassified Clostridiales 6 (metagenomic species pangenome msp_1484). It holds 11 reactions.
The model file names no subsystems; reactions are grouped by the subsystem or pathway that their identifiers have in BiGG, VMH, KEGG or MetaCyc, so a group may be only a fragment of its pathway.

- H+ + Pretyrosine => H2O + CO2 + L-Phenylalanine in the cytosol. L-Arogenate hydro-lyase (decarboxylating) (EC 4.2.1.51, 4.2.1.91), no gene assigned.
- H2O + Phosphoenolpyruvate + D-Erythrose4-phosphate => Phosphate + H+ + DAHP in the cytosol. Phosphoenolpyruvate:D-erythrose-4-phosphate (EC 2.5.1.54, 4.1.2.15), no gene assigned.
- DAHP => Phosphate + H+ + 5-Dehydroquinate in the cytosol. 2-Dehydro-3-deoxy-D-arabino-heptonate 7-phosphate phosphate-lyase (EC 4.2.3.4, 4.6.1.3), no gene assigned.
- 5-Dehydroquinate => H2O + 3-Dehydroshikimate in the cytosol. 3-Dehydroquinate hydro-lyase (EC 4.2.1.10), no gene assigned.
- NADP + Shikimate <=> NADPH + H+ + 3-Dehydroshikimate in the cytosol. Shikimate:NADP+ 5-oxidoreductase (EC 1.1.1.25, 1.1.1.282), no gene assigned.
- ATP + Shikimate => ADP + 3-phosphoshikimate in the cytosol. ATP:shikimate 3-phosphotransferase (EC 2.7.1.71), no gene assigned.
- Phosphoenolpyruvate + 3-phosphoshikimate <=> Phosphate + H+ + 5-O--1-Carboxyvinyl-3-phosphoshikimate in the cytosol. Phosphoenolpyruvate:3-phosphoshikimate (EC 2.5.1.19), no gene assigned.
- 5-O--1-Carboxyvinyl-3-phosphoshikimate => Phosphate + H+ + Chorismate in the cytosol. 5-O-(1-Carboxyvinyl)-3-phosphoshikimate phosphate-lyase (EC 4.2.3.5), no gene assigned.
- Chorismate => Prephenate in the cytosol. Chorismate pyruvatemutase (EC 5.4.99.5), no gene assigned.
- H+ + Prephenate => H2O + CO2 + Phenylpyruvate in the cytosol. Prephenate hydro-lyase (decarboxylating) (EC 4.2.1.51, 4.2.1.91), no gene assigned.
- NAD + Prephenate => NADH + CO2 + p-hydroxyphenylpyruvate in the cytosol. Prephenate:NAD+ oxidoreductase(decarboxylating) (EC 1.3.1.12, 1.3.1.43, 1.3.1.52), no gene assigned.